# Fluorobenzoate degradation - Vibrio campbellii ATCC BAA-1116
KEGG pathway vha00364
Organism: Vibrio campbellii ATCC BAA-1116 (Prokaryotes > Bacteria > other Gammaproteobacteria > Vibrio)
Derived from the reference map by orthology, which does not show that the pathway is active here.
Class: Metabolism > Xenobiotics biodegradation and metabolism

[Genes]
* VIBHAR_05585: hypothetical protein
